Multi-process regulation > Rop-GTPase regulatory system > RopGEF guanine nucleotide exchange factor activities > exchange factor (DHR2)
Oropetium thomaeum, MapMan bin assignment (PLAZA 5.0)

Identifier: 27.4.3.2
Parent bin: Multi-process regulation > Rop-GTPase regulatory system > RopGEF guanine nucleotide exchange factor activities

Genes assigned to this bin (1):
- Ot_Chr4_g01208
